MapMan bin: Amino acid metabolism > degradation > lysine > bifunctional lysine ketoglutarate reductase and saccharopine dehydrogenase
Species: Calamus simplicifolius
Database: MapMan bin assignment (PLAZA 5.0)
Identifier: 4.2.4.1
Parent bin: Amino acid metabolism > degradation > lysine

Genes assigned to this bin (1):
- CALSI_Maker00046701
